Mouse-GEM: Transport reactions (part 19 of 21)
Organism: Mus musculus
4013 reactions and 532 genes.

reaction | equation | compartment | EC | gene rule | PMID
Transport of Glutarate, Extracellular | Glutarate [cytosol] → Glutarate [extracellular] | several | - | - | -
Transport of 7Z, 10Z-Hexadecadienoic Acid into Cytosol | H+ [inner mitochondria] + 7Z,10Z-hexadecadienoic acid [mitochondria] → H+ [mitochondria] + 7Z,10Z-hexadecadienoic acid [cytosol] | several | - | Ucp1 | 20388489, 18628202, 11446442, 10428973
Transport of 7Z, 10Z-Hexadecadienoic Acid into Extracellular Space | ATP [cytosol] + H2O [cytosol] + 7Z,10Z-hexadecadienoic acid [cytosol] → ADP [cytosol] + H+ [cytosol] + Pi [cytosol] + 7Z,10Z-hexadecadienoic acid [extracellular] | several | - | - | 24653705, 9831619, 5555776, 23104810
Transport of 7, 10, 13-Hexadecatrienoic Acid into Cytosol | H+ [inner mitochondria] + (Z,Z,Z)-7,10,13-hexadecatrienoic acid [mitochondria] → H+ [mitochondria] + (Z,Z,Z)-7,10,13-hexadecatrienoic acid [cytosol] | several | - | Ucp1 | 20388489, 18628202, 11446442, 10428973
Transport of 7, 10, 13-Hexadecatrienoic Acid into Extracellular Space | ATP [cytosol] + H2O [cytosol] + (Z,Z,Z)-7,10,13-hexadecatrienoic acid [cytosol] → ADP [cytosol] + H+ [cytosol] + Pi [cytosol] + (Z,Z,Z)-7,10,13-hexadecatrienoic acid [extracellular] | several | - | - | 24653705, 9831619, 5555776, 23104810
Transport of trans-delta-2-heptadecanoic acid, Mitochondrial | H+ [inner mitochondria] + trans-delta-2-heptadecanoic acid [mitochondria] → H+ [mitochondria] + trans-delta-2-heptadecanoic acid [cytosol] | several | - | Ucp1 | 20388489, 18628202, 11446442, 10428973
Transport of trans-delta-2-heptadecanoic acid, Extracellular | ATP [cytosol] + H2O [cytosol] + trans-delta-2-heptadecanoic acid [cytosol] → ADP [cytosol] + H+ [cytosol] + Pi [cytosol] + trans-delta-2-heptadecanoic acid [extracellular] | several | - | - | 24653705, 9831619, 5555776, 23104810
Transport of Trans, Cis, Cis-2, 11, 14-Eicosatrienoic Acid | ATP [cytosol] + H2O [cytosol] + trans,cis,cis-2,11,14-eicosatrienoic acid [cytosol] → ADP [cytosol] + H+ [cytosol] + Pi [cytosol] + trans,cis,cis-2,11,14-eicosatrienoic acid [extracellular] | several | - | - | -
Transport of 5, 8, 11, 14, 17-Eicosapentenoic Acid, Mitochondrial | H+ [inner mitochondria] + 5,8,11,14,17-eicosapentenoic acid [mitochondria] → H+ [mitochondria] + 5,8,11,14,17-eicosapentenoic acid [cytosol] | several | - | Ucp1 | 20388489, 18628202, 11446442, 10428973
Transport of 5, 8, 11, 14, 17-Eicosapentenoic Acid, Extracellular Space | ATP [cytosol] + H2O [cytosol] + 5,8,11,14,17-eicosapentenoic acid [cytosol] → ADP [cytosol] + H+ [cytosol] + Pi [cytosol] + 5,8,11,14,17-eicosapentenoic acid [extracellular] | several | - | - | 24653705, 9831619, 5555776, 23104810
Transport of Androst-4-Ene-3, 17-Dione, Extracellular | 4-androstene-3,17-dione [cytosol] + ATP [cytosol] + H2O [cytosol] → 4-androstene-3,17-dione [extracellular] + ADP [cytosol] + H+ [cytosol] + Pi [cytosol] | several | - | Abcb1a | 15290871
Transport of 5Alpha-Androstane-3Alpha, 17Beta-Diol, Extracellular | 5alpha-androstane-3alpha,17beta-diol [cytosol] + ATP [cytosol] + H2O [cytosol] → 5alpha-androstane-3alpha,17beta-diol [extracellular] + ADP [cytosol] + H+ [cytosol] + Pi [cytosol] | several | - | Abcb1a | 15290871
Transport of 2-Hydroxyestradiol-17Beta, Extracellular | 2-hydroxyestradiol-17beta [cytosol] + ATP [cytosol] + H2O [cytosol] → 2-hydroxyestradiol-17beta [extracellular] + ADP [cytosol] + H+ [cytosol] + Pi [cytosol] | several | - | Abcb1a | 15290871
Transport of 2-Methoxyestrone, Extracellular | 2-methoxyestrone [cytosol] + ATP [cytosol] + H2O [cytosol] → 2-methoxyestrone [extracellular] + ADP [cytosol] + H+ [cytosol] + Pi [cytosol] | several | - | Abcb1a | 15290871
Transport of 2-Methoxyestradiol-17Beta, Extracellular | 2-methoxyestradiol-17beta [cytosol] + ATP [cytosol] + H2O [cytosol] → 2-methoxyestradiol-17beta [extracellular] + ADP [cytosol] + H+ [cytosol] + Pi [cytosol] | several | - | Abcb1a | 15290871
Transport of 21-Hydroxyallopregnanolone, Extracellular | 21-hydroxyallopregnanolone [cytosol] + ATP [cytosol] + H2O [cytosol] → 21-hydroxyallopregnanolone [extracellular] + ADP [cytosol] + H+ [cytosol] + Pi [cytosol] | several | - | Abcb1a | 15290871
Transport of 11-Deoxycortisol, Extracellular | 11-deoxycortisol [cytosol] + ATP [cytosol] + H2O [cytosol] → 11-deoxycortisol [extracellular] + ADP [cytosol] + H+ [cytosol] + Pi [cytosol] | several | - | Abcb1a | 15290871
Transport of 11-Deoxycorticosterone, Extracellular | 11-deoxycorticosterone [cytosol] + ATP [cytosol] + H2O [cytosol] → 11-deoxycorticosterone [extracellular] + ADP [cytosol] + H+ [cytosol] + Pi [cytosol] | several | - | Abcb1a | 15290871
Transport of Pregnenolone, Extracellular | ATP [cytosol] + H2O [cytosol] + pregnenolone [cytosol] → ADP [cytosol] + H+ [cytosol] + Pi [cytosol] + pregnenolone [extracellular] | several | - | - | 15290871
Transport of Allopregnanolone, Extracellular | allopregnanolone [cytosol] + ATP [cytosol] + H2O [cytosol] → ADP [cytosol] + allopregnanolone [extracellular] + H+ [cytosol] + Pi [cytosol] | several | - | Abcb1a | 15290871
Transport of 17Alpha-Hydroxyprogesterone, Extracellular | 17alpha-hydroxyprogesterone [cytosol] + ATP [cytosol] + H2O [cytosol] → 17alpha-hydroxyprogesterone [extracellular] + ADP [cytosol] + H+ [cytosol] + Pi [cytosol] | several | - | Abcb1a | 15290871
Transport of 17Alpha-Hydroxypregnenolone, Extracellular | 17alpha-hydroxypregnenolone [cytosol] + ATP [cytosol] + H2O [cytosol] → 17alpha-hydroxypregnenolone [extracellular] + ADP [cytosol] + H+ [cytosol] + Pi [cytosol] | several | - | Abcb1a | 15290871
Transport of 5Alpha-Pregnane-3, 20-Dione, Extracellular | 5alpha-pregnane-3,20-dione [cytosol] + ATP [cytosol] + H2O [cytosol] → 5alpha-pregnane-3,20-dione [extracellular] + ADP [cytosol] + H+ [cytosol] + Pi [cytosol] | several | - | Abcb1a | 15290871
Transport of Pregnenolone Sulfate, Extracellular | ATP [cytosol] + H2O [cytosol] + pregnenolone sulfate [cytosol] → ADP [cytosol] + H+ [cytosol] + Pi [cytosol] + pregnenolone sulfate [extracellular] | several | - | Abcb1a | 15290871
Transport of 17Alpha-Hydroxypregnenolone Sulfate, Extracellular | 17alpha-hydroxypregnenolone sulfate [cytosol] + ATP [cytosol] + H2O [cytosol] → 17alpha-hydroxypregnenolone sulfate [extracellular] + ADP [cytosol] + H+ [cytosol] + Pi [cytosol] | several | - | Abcb1a | 15290871
Transport (ATP-Dependent) into Extracellular Space | 4-hydroxy-2-nonenal [cytosol] + ATP [cytosol] + H2O [cytosol] → 4-hydroxy-2-nonenal [extracellular] + ADP [cytosol] + H+ [cytosol] + Pi [cytosol] | several | 7.6.2.2 | Abcc1 | 17121932
Transport by Glut-5 Transporter into Extracellular Space | D-glucarate [extracellular] ⇌ D-glucarate [cytosol] | several | - | - | 23084044
2-Hydroxyphenylacetate Proton Symport, Cytosol | 2-hydroxyphenylacetate [cytosol] + H+ [cytosol] ⇌ 2-hydroxyphenylacetate [extracellular] + H+ [extracellular] | several | 7.6.2.2 | Slc16a1 | 15686408
N (8)-Acetylspermidinium Transport, Cytosol | N8-acetylspermidine [cytosol] ⇌ N8-acetylspermidine [extracellular] | several | - | Slc22a1 | 23851697
Facilitated Diffusion Through Uniport Oct1 into Extracellular Space | N-methylhistamine [cytosol] ⇌ N-methylhistamine [extracellular] | several | 7.6.2.2 | Slc22a3 | 12883891, 16648665
Facilitated Diffusion Through Uniport Oct2 into Extracellular Space | N-methylsalsolinol [cytosol] ⇌ N-methylsalsolinol [extracellular] | several | - | Slc22a2 | 17460754
Transport by Pmat Transporter into Extracellular Space | H+ [cytosol] + N-methylsalsolinol [cytosol] ⇌ H+ [extracellular] + N-methylsalsolinol [extracellular] | several | 7.6.2.2 | Slc29a4 | 26376205
Facilitated Diffusion Through Uniport Oct2 into Extracellular Space | salsolinol [cytosol] ⇌ salsolinol [extracellular] | several | 7.6.2.2 | Slc22a2 | 17460754
Transport by Monocarboxylate Transporter-2 into Extracellular Space | 2-oxobutyrate [extracellular] + H+ [extracellular] ⇌ 2-oxobutyrate [cytosol] + H+ [cytosol] | several | - | Slc16a7 | 9786900, 17502341
transport of 2-oxobutyrate (cytosol to mitochondria) | 2-oxobutyrate [cytosol] + H+ [cytosol] → 2-oxobutyrate [mitochondria] + H+ [mitochondria] | several | - | Slc16a8 or Slc16a6 or Slc16a7 or Slc16a3 or Slc16a1 or Slc16a4 or Slc16a5 | 12107270, 12739169, 12829793, 17245649, 18375207, 8476015, 8557697, 9786900
transport of 2-oxobutyrate (cytosol to mitochondria) | 2-oxobutyrate [mitochondria] + H+ [inner mitochondria] → 2-oxobutyrate [cytosol] + H+ [mitochondria] | several | - | Slc16a8 or Slc16a6 or Slc16a7 or Slc16a3 or Slc16a1 or Slc16a4 or Slc16a5 | 17603022, 6240978, 7876265
Transport by ABCg2 into Extracellular Space | ATP [cytosol] + H2O [cytosol] + protoporphyrin [cytosol] → ADP [cytosol] + H+ [cytosol] + Pi [cytosol] + protoporphyrin [extracellular] | several | 7.6.2.2 | Abcg2 | 20705604
Tyraminium Proton Symport, Cytosol | H+ [cytosol] + tyramine [cytosol] ⇌ H+ [extracellular] + tyramine [extracellular] | several | 7.6.2.2 | Slc29a4 | 16099839
Tyraminium Transport, Cytosol | tyramine [cytosol] ⇌ tyramine [extracellular] | several | 7.6.2.2 | Slc22a2 or Slc22a3 or Slc22a1 | 16722235
Tryptaminium Transport, Cytosol | H+ [cytosol] + tryptamine [cytosol] ⇌ H+ [extracellular] + tryptamine [extracellular] | several | - | Slc29a4 | 16099839, 22396231
Transport in via Sodium Symport into Extracellular Space | Na+ [extracellular] + selenomethionine [extracellular] → Na+ [cytosol] + selenomethionine [cytosol] | several | - | (Cltrn and Slc6a19) or (Ace2 and Slc6a19) or Slc38a1 or Slc38a2 or Slc22a5 | 2723818
Assumed Passive Diffusion into Extracellular Space | selenomethionine [extracellular] ⇌ selenomethionine [cytosol] | several | - | - | -
Transport (ATP-Dependent) into Extracellular Space | 5(S)-HEPE [cytosol] + ATP [cytosol] + H2O [cytosol] → 5(S)-HEPE [extracellular] + ADP [cytosol] + H+ [cytosol] + Pi [cytosol] | several | - | Abcc1 or Abcc4 | 18353444, 23945567
Transport (ATP-Dependent) into Extracellular Space | 5,15-DiHETE [cytosol] + ATP [cytosol] + H2O [cytosol] → 5,15-DiHETE [extracellular] + ADP [cytosol] + H+ [cytosol] + Pi [cytosol] | several | 7.6.2.2 | Abcc1 or Abcc4 | 18353444, 23945567
Transport (ATP-Dependent) into Extracellular Space | 15-deoxy-prostaglandin J2 [cytosol] + ATP [cytosol] + H2O [cytosol] → 15-deoxy-prostaglandin J2 [extracellular] + ADP [cytosol] + H+ [cytosol] + Pi [cytosol] | several | - | Abcc1 or Abcc4 | 12835412, 18353444
Transport (ATP-Dependent) into Extracellular Space | 11-dehydro-thromboxane B2 [cytosol] + ATP [cytosol] + H2O [cytosol] → 11-dehydro-thromboxane B2 [extracellular] + ADP [cytosol] + H+ [cytosol] + Pi [cytosol] | several | 7.6.2.2 | Abcc1 or Abcc4 | 12835412, 18353444
Transport by Ent1/Ent2 into Extracellular Space | quinonoid dihydrobiopterin [extracellular] ⇌ quinonoid dihydrobiopterin [cytosol] | several | - | - | 20956085
Export Mediated by ATP Binding Cassette (ABC) Transporters | ATP [cytosol] + H2O [cytosol] + sphingosine-1-phosphate [cytosol] → ADP [cytosol] + H+ [cytosol] + Pi [cytosol] + sphingosine-1-phosphate [extracellular] | several | 7.6.2.2 | Abcc1 or Abca1 | -
Facilitated Diffusion Through Uniport Octs Transporters into Extracellular Space | 1,3-diaminopropane [cytosol] ⇌ 1,3-diaminopropane [extracellular] | several | - | Slc22a2 or Slc22a3 or Slc22a1 | 23458604, 21128598
(3, 4-Dihydroxyphenyl)Acetate (Dopac) Transport, Cytosol | 3,4-dihydroxyphenylacetate [cytosol] ⇌ 3,4-dihydroxyphenylacetate [extracellular] | several | - | Slc22a8 or Slc22a6 | 14737013
3, 4-Dihydroxymandelate Transport, Cytosol | 3,4-dihydroxymandelate [cytosol] ⇌ 3,4-dihydroxymandelate [extracellular] | several | - | Slc22a8 or Slc22a6 | 14737013
5-Methoxytryptophol Transport, Cytosol | 5-methoxytryptophol [cytosol] ⇌ 5-methoxytryptophol [extracellular] | several | - | Slc22a8 or Slc22a6 | 14737013
Transport of Isobutyrylglycine into Cytosol | isobutyrylglycine [mitochondria] → isobutyrylglycine [cytosol] | several | - | - | 20836999
Transport of Isobutyrylglycine into Extracellular Space | isobutyrylglycine [cytosol] → isobutyrylglycine [extracellular] | several | 3.1.2.2 | - | 20836999
Transport of N-Acetyl-L-Cysteine into Cytosol | N-acetyl-L-cysteine [mitochondria] ⇌ N-acetyl-L-cysteine [cytosol] | several | - | - | -
Transport of N-Acetyl-L-Cysteine into Extracellular Space | N-acetyl-L-cysteine [cytosol] ⇌ N-acetyl-L-cysteine [extracellular] | several | - | - | -
Transport of Trans-4-Coumarate, Mitochondrial | 4-coumarate [mitochondria] ⇌ 4-coumarate [cytosol] | several | - | - | -
Transport of 4-Hydroxybenzoate, Extracellular Space | 4-hydroxybenzoate [cytosol] → 4-hydroxybenzoate [extracellular] | several | - | - | -
Transport of Succinic Semialdehyde, Mitochondrial | succinate semialdehyde [mitochondria] ⇌ succinate semialdehyde [cytosol] | several | - | - | -
Transport of Succinic Semialdehyde, Extracellular Space | succinate semialdehyde [cytosol] ⇌ succinate semialdehyde [extracellular] | several | 3.1.2.2 | - | -
Transport of 15(R)-HEPE, Endoplasmatic Reticulum, Active Transport | 15(R)-HEPE [endoplasmic reticulum] + ATP [endoplasmic reticulum] + H2O [endoplasmic reticulum] → 15(R)-HEPE [cytosol] + ADP [endoplasmic reticulum] + H+ [endoplasmic reticulum] + Pi [endoplasmic reticulum] | several | - | - | 24653705, 9831619, 5555776, 23104810
Transport of 15(R)-HEPE, Extracellular Space, Active Transport | 15(R)-HEPE [cytosol] + ATP [cytosol] + H2O [cytosol] → 15(R)-HEPE [extracellular] + ADP [cytosol] + H+ [cytosol] + Pi [cytosol] | several | 3.1.2.2 | - | 24653705, 9831619, 5555776, 23104810
Transport of Succinic Semialdehyde, Mitochondrial | ecgonine-methyl ester [endoplasmic reticulum] ⇌ ecgonine-methyl ester [cytosol] | several | - | - | -
Transport of Succinic Semialdehyde, Extracellular Space | ecgonine-methyl ester [cytosol] ⇌ ecgonine-methyl ester [extracellular] | several | - | - | -
transport of 12-hydroxy-arachidonate (cytosol to endoplasmic reticulum) | 12-hydroxy-arachidonate [endoplasmic reticulum] + ATP [endoplasmic reticulum] + H2O [endoplasmic reticulum] → 12-hydroxy-arachidonate [cytosol] + ADP [endoplasmic reticulum] + H+ [endoplasmic reticulum] + Pi [endoplasmic reticulum] | several | - | - | 9831619, 5555776, 23104810
Transport of 12 Hydroxy Arachidonic Acid, Extracellular Space, Active Transport | 12-hydroxy-arachidonate [cytosol] + ATP [cytosol] + H2O [cytosol] → 12-hydroxy-arachidonate [extracellular] + ADP [cytosol] + H+ [cytosol] + Pi [cytosol] | several | - | - | 9831619, 5555776, 23104810
transport of 18-hydroxy-arachidonate (cytosol to endoplasmic reticulum) | 18-hydroxy-arachidonate [endoplasmic reticulum] + ATP [endoplasmic reticulum] + H2O [endoplasmic reticulum] → 18-hydroxy-arachidonate [cytosol] + ADP [endoplasmic reticulum] + H+ [endoplasmic reticulum] + Pi [endoplasmic reticulum] | several | - | - | 9831619, 5555776, 23104810
Transport of 18 Hydroxy Arachidonic Acid, Extracellular Space, Active Transport | 18-hydroxy-arachidonate [cytosol] + ATP [cytosol] + H2O [cytosol] → 18-hydroxy-arachidonate [extracellular] + ADP [cytosol] + H+ [cytosol] + Pi [cytosol] | several | - | - | 9831619, 5555776, 23104810
Transport of Squalene, Endoplasmatic Reticulum, within Chylomicron | squalene [endoplasmic reticulum] → squalene [cytosol] | several | - | - | 10998465
Transport of Squalene, Extracellular Space, within Chylomicron | squalene [cytosol] → squalene [extracellular] | several | - | - | 10998465
Transport of 5-Guanidino-2-Oxopentanoic Acid, Peroxisomal | 5-guanidino-2-oxopentanoate [peroxisome] ⇌ 5-guanidino-2-oxopentanoate [cytosol] | several | - | Pxmp2 | 19352492
Transport of 5-Guanidino-2-Oxopentanoic Acid, Extracellular | 5-guanidino-2-oxopentanoate [cytosol] ⇌ 5-guanidino-2-oxopentanoate [extracellular] | several | - | - | -
Transport of 3Beta-Hydroxyandrost-5-En-17-One | ATP [cytosol] + dehydroepiandrosterone [cytosol] + H2O [cytosol] → ADP [cytosol] + dehydroepiandrosterone [extracellular] + H+ [cytosol] + Pi [cytosol] | several | - | - | 15448171
Transport of 16Alpha-Hydroxydehydroepiandrosterone, Endoplasmatic Reticulum | 16alpha-hydroxydehydroepiandrosterone [endoplasmic reticulum] + ATP [cytosol] + H2O [cytosol] → 16alpha-hydroxydehydroepiandrosterone [cytosol] + ADP [cytosol] + H+ [cytosol] + Pi [cytosol] | several | - | - | 15290871
Transport of 16Alpha-Hydroxydehydroepiandrosterone, Extracellular | 16alpha-hydroxydehydroepiandrosterone [cytosol] + ATP [cytosol] + H2O [cytosol] → 16alpha-hydroxydehydroepiandrosterone [extracellular] + ADP [cytosol] + H+ [cytosol] + Pi [cytosol] | several | - | Abcb1a | 15290871
Transport of 5Alpha-Androstane-3, 17-Dione, Endoplasmatic Reticulum | 5alpha-androstane-3,17-dione [endoplasmic reticulum] + ATP [cytosol] + H2O [cytosol] → 5alpha-androstane-3,17-dione [cytosol] + ADP [cytosol] + H+ [cytosol] + Pi [cytosol] | several | - | - | 15290871
Transport of 5Alpha-Androstane-3, 17-Dione, Extracellular | 5alpha-androstane-3,17-dione [cytosol] + ATP [cytosol] + H2O [cytosol] → 5alpha-androstane-3,17-dione [extracellular] + ADP [cytosol] + H+ [cytosol] + Pi [cytosol] | several | - | Abcb1a | 15290871
Transport of Estrone, Extracellular | ATP [cytosol] + estrone [cytosol] + H2O [cytosol] → ADP [cytosol] + estrone [extracellular] + H+ [cytosol] + Pi [cytosol] | several | - | - | 15290871, 11105986
Transport of 2-Hydroxyestrone, Extracellular | 2-hydroxyestrone [cytosol] + ATP [cytosol] + H2O [cytosol] → 2-hydroxyestrone [extracellular] + ADP [cytosol] + H+ [cytosol] + Pi [cytosol] | several | - | - | 15290871, 11105986
transport of cholesterol-ester-palm (cytosol to endoplasmic reticulum) | cholesterol-ester-palm [endoplasmic reticulum] → cholesterol-ester-palm [cytosol] | several | - | - | 10998465
Transport of Cholesterol-Ester-Palm, Extracellular Space, within Lipoproteins | cholesterol-ester-palm [cytosol] → cholesterol-ester-palm [extracellular] | several | - | - | 10998465
transport of 24-hydroxycholesterol (cytosol to endoplasmic reticulum) | 24-hydroxycholesterol [endoplasmic reticulum] → 24-hydroxycholesterol [cytosol] | several | - | - | 10998465
transport of 24-hydroxycholesterol (cytosol to extracellular) | 24-hydroxycholesterol [cytosol] → 24-hydroxycholesterol [extracellular] | several | - | - | 10998465
Transport of 26-Hydroxycholesterol, Extracellular Space, within Lipoproteins | 26-hydroxycholesterol [cytosol] → 26-hydroxycholesterol [extracellular] | several | - | - | 10998465
Transport of 25-Hydroxycholesterol, Endoplasmatic Reticulum, within Lipoproteins | 25-hydroxycholesterol [endoplasmic reticulum] → 25-hydroxycholesterol [cytosol] | several | - | - | 10998465
Transport of 25-Hydroxycholesterol, Extracellular Space, within Lipoproteins | 25-hydroxycholesterol [cytosol] → 25-hydroxycholesterol [extracellular] | several | - | - | 10998465
Transport of Desmosterol, Endoplasmatic Reticulum, within Lipoproteins | desmosterol [endoplasmic reticulum] → desmosterol [cytosol] | several | - | - | 10998465
Transport of Desmosterol, Extracellular Space, within Lipoproteins | desmosterol [cytosol] → desmosterol [extracellular] | several | - | - | 10998465
Transport of 3-Iodo-L-Tyrosine | 3-iodo-L-tyrosine [cytosol] + Na+ [extracellular] ⇌ 3-iodo-L-tyrosine [extracellular] + Na+ [cytosol] | several | - | - | -
Transport of 3, 5-Diiodo-L-Tyrosine | 3,5-diiodo-L-tyrosine [cytosol] + Na+ [extracellular] ⇌ 3,5-diiodo-L-tyrosine [extracellular] + Na+ [cytosol] | several | - | - | -
Transport of 13-Cis-Retinoate | 13-cis-retinoate [cytosol] ⇌ 13-cis-retinoate [extracellular] | several | - | - | -
Transport of 9-Cis-Retinoate | 9-cis-retinoate [cytosol] ⇌ 9-cis-retinoate [extracellular] | several | - | - | -
2, 5-Dihydroxybenzoate Diffusion, Cytosol | 2,5-dihydroxybenzoate [cytosol] ⇌ 2,5-dihydroxybenzoate [extracellular] | several | - | - | -
Formyl-N-Acetyl-5-Methoxykynurenamine Diffusion, Cytosol | formyl-N-acetyl-5-methoxykynurenamine [cytosol] ⇌ formyl-N-acetyl-5-methoxykynurenamine [extracellular] | several | - | - | -
Peroxynitrite Diffusion, Cytosol | peroxynitrite [cytosol] ⇌ peroxynitrite [extracellular] | several | - | - | 19267456
Transport of HomocysteineThiolactone | homocysteine-thiolactone [cytosol] ⇌ homocysteine-thiolactone [extracellular] | several | - | - | 22406444
Transport (ATP-Dependent) into Extracellular Space | ATP [cytosol] + gamma-glutamyl-cysteine [cytosol] + H2O [cytosol] → ADP [cytosol] + gamma-glutamyl-cysteine [extracellular] + H+ [cytosol] + Pi [cytosol] | several | - | - | 12897433
Melatonin Diffusion, Cytosol | melatonin [cytosol] → melatonin [extracellular] | several | - | - | 15649735
6-Hydroxymelatonin Diffusion, Cytosol | 6-hydroxymelatonin [cytosol] → 6-hydroxymelatonin [extracellular] | several | - | - | -
Assumed Passive Diffusion into Extracellular Space | picolinic acid [cytosol] ⇌ picolinic acid [extracellular] | several | - | - | -
Assumed Passive Diffusion into Extracellular Space | uroporphyrin I [cytosol] ⇌ uroporphyrin I [extracellular] | several | - | - | -
Assumed Passive Diffusion into Extracellular Space | porphobilinogen [cytosol] ⇌ porphobilinogen [extracellular] | several | - | - | -
Assumed Passive Diffusion into Extracellular Space | propane-1,2-diol [cytosol] ⇌ propane-1,2-diol [extracellular] | several | - | - | -
Assumed Passive Diffusion into Extracellular Space | S-adenosylmethioninamine [cytosol] ⇌ S-adenosylmethioninamine [extracellular] | several | - | - | 12031851
Assumed Passive Diffusion into Extracellular Space | L-xylulose [cytosol] ⇌ L-xylulose [extracellular] | several | - | - | -
Assumed Passive Diffusion into Extracellular Space | D-xylulose [cytosol] ⇌ D-xylulose [extracellular] | several | - | - | -
Assumed Passive Diffusion into Extracellular Space | D-gluconic acid [cytosol] ⇌ D-gluconic acid [extracellular] | several | - | - | -
Assumed Passive Diffusion into Extracellular Space | malonic-dialdehyde [cytosol] ⇌ malonic-dialdehyde [extracellular] | several | - | - | 7132582
Assumed Passive Diffusion into Extracellular Space | Methanethiol [cytosol] ⇌ Methanethiol [extracellular] | several | - | - | -
Assumed Passive Diffusion into Extracellular Space | imidazole-4-acetate [extracellular] ⇌ imidazole-4-acetate [cytosol] | several | - | - | -
Passive Diffusion into Extracellular Space | sphinganine [extracellular] ⇌ sphinganine [cytosol] | several | - | - | 16009329, 25133174
transport of sphinganine (cytosol to endoplasmic reticulum) | sphinganine [cytosol] ⇌ sphinganine [endoplasmic reticulum] | several | - | - | -
transport of sphinganine (cytosol to nucleus) | sphinganine [cytosol] ⇌ sphinganine [nucleus] | several | - | - | 29937227, 32530796
Sphinganine Intracellular Transport | sphinganine [cytosol] ⇌ sphinganine [Golgi apparatus] | several | - | - | -
Assumed Passive Diffusion into Extracellular Space | 2-arachidonoylglycerol [cytosol] ⇌ 2-arachidonoylglycerol [extracellular] | several | - | - | 16808043, 25817877
Transport (ATP-Dependent) into Extracellular Space | 12,13-hydroxyoctadec-9(z)-enoate [cytosol] + ATP [cytosol] + H2O [cytosol] → 12,13-hydroxyoctadec-9(z)-enoate [extracellular] + ADP [cytosol] + H+ [cytosol] + Pi [cytosol] | several | - | - | 9831619, 5555776, 23104810
Transport (ATP-Dependent) into Extracellular Space | 9,10-hydroxyoctadec-12(Z)-enoate [cytosol] + ATP [cytosol] + H2O [cytosol] → 9,10-hydroxyoctadec-12(Z)-enoate [extracellular] + ADP [cytosol] + H+ [cytosol] + Pi [cytosol] | several | - | - | 9831619, 5555776, 23104810
Transport to Extracellular Space | fructose-1,6-bisphosphate [cytosol] ⇌ fructose-1,6-bisphosphate [extracellular] | several | - | - | -
Transport of Cocaine | cocaine [extracellular] ⇌ cocaine [cytosol] | several | - | - | -
Transport of Cocaine, Endoplasmic Reticulum | cocaine [cytosol] ⇌ cocaine [endoplasmic reticulum] | several | - | - | -
Transport of 5-Amino-2-Oxopentanoic Acid, Peroxisome | 5-amino-2-oxopentanoic acid [peroxisome] ⇌ 5-amino-2-oxopentanoic acid [cytosol] | several | - | Pxmp2 | 19352492
Transport of 5-Amino-2-Oxopentanoic Acid, Extracellular | 5-amino-2-oxopentanoic acid [cytosol] ⇌ 5-amino-2-oxopentanoic acid [extracellular] | several | - | - | -
Transport of Lanosterol, Endoplasmic Reticulum | lanosterol [endoplasmic reticulum] → lanosterol [cytosol] | several | - | - | -
Transport of Lanosterol | lanosterol [cytosol] → lanosterol [extracellular] | several | - | - | 10998465
Transport of Apo B, Extracellular | apoB100 [cytosol] ⇌ apoB100 [extracellular] | several | - | - | -
Transport of Apo C1, Extracellular | apoC1 [cytosol] ⇌ apoC1 [extracellular] | several | - | - | -
Transport of Apo C2, Extracellular | apoC2 [cytosol] ⇌ apoC2 [extracellular] | several | - | - | -
Transport of Apo C3, Extracellular | apoC3 [cytosol] ⇌ apoC3 [extracellular] | several | - | - | -
Transport of Apo E, Extracellular | apoE [cytosol] ⇌ apoE [extracellular] | several | - | - | -
Dopamine 4-0-Sulfate Transport (Diffusion) | Dopamine 4-O-Sulphate [cytosol] → Dopamine 4-O-Sulphate [extracellular] | several | - | - | 23826355
Dopamine 4-O-Glucuronide Transport | ATP [cytosol] + H2O [cytosol] + Dopamine-4-O-Glucuronide [cytosol] → ADP [cytosol] + H+ [cytosol] + Pi [cytosol] + Dopamine-4-O-Glucuronide [extracellular] | several | 7.6.2.2 | Abcc1 | -
Dopamine 3-O-Glucuronide Transport | ATP [cytosol] + H2O [cytosol] + Dopamine-3-O-Glucuronide [cytosol] → ADP [cytosol] + H+ [cytosol] + Pi [cytosol] + Dopamine-3-O-Glucuronide [extracellular] | several | 7.6.2.2 | Abcc1 | 8640791
Transport of 5-S-Glutathionyl-L-Dopa | 5-S-glutathionyl-L-dopa [cytosol] + ATP [cytosol] + H2O [cytosol] → 5-S-glutathionyl-L-dopa [extracellular] + ADP [cytosol] + H+ [cytosol] + Pi [cytosol] | several | 7.6.2.2 | Ralbp1 or Abcc1 | 9164836
Transport of 5-S-Cysteinyldopa | 5-S-cysteinyldopa [cytosol] ⇌ 5-S-cysteinyldopa [extracellular] | several | - | - | -
Transport of 4-S-Glutathionyl-5, 6-Dihydroxyindoline | 5-S-glutathionyl-aminochrome reduced [cytosol] + ATP [cytosol] + H2O [cytosol] → 5-S-glutathionyl-aminochrome reduced [extracellular] + ADP [cytosol] + H+ [cytosol] + Pi [cytosol] | several | - | - | -
Transport of 5-S-Cysteinyldopamine | 5-S-Cysteinyldopamine [cytosol] ⇌ 5-S-Cysteinyldopamine [extracellular] | several | - | - | -
Transport of 5-S-Glutathionyl-Dopamine | 5-S-glutathionyl-dopamine [cytosol] + ATP [cytosol] + H2O [cytosol] → 5-S-glutathionyl-dopamine [extracellular] + ADP [cytosol] + H+ [cytosol] + Pi [cytosol] | several | 7.6.2.2 | Ralbp1 or Abcc1 | -
Transport of 6, 7-Dihydroxy-1, 2, 3, 4-Tetrahydroisoquinoline | 6,7-dihydroxy-1,2,3,4-tetrahydroisoquinoline [cytosol] ⇌ 6,7-dihydroxy-1,2,3,4-tetrahydroisoquinoline [extracellular] | several | - | - | 8420138
Transport of 6, 7-Dihydroxy-1, 2, 3, 4-Tetrahydroisoquinoline | 1,2-dehydrosalsolinol [cytosol] ⇌ 1,2-dehydrosalsolinol [extracellular] | several | - | - | 8420138
Ganglioside Ga1 (Asialo Gm1) Endocytosis | GA1 [extracellular] → GA1 [lysosome] | several | - | - | -
Ganglioside Gm1A Endocytosis | GM1alpha [extracellular] → GM1alpha [lysosome] | several | - | - | -
Ganglioside Gm2A Endocytosis | GM2alpha [extracellular] → GM2alpha [lysosome] | several | - | - | -
Ganglioside Gd3 Endocytosis | GD3 [extracellular] → GD3 [Golgi apparatus] | several | - | - | -
Ganglioside Gd3 Endocytosis | GD3 [extracellular] → GD3 [lysosome] | several | - | - | -
Transport of Gd3, Lysosomal | GD3 [lysosome] → GD3 [cytosol] | several | - | - | -
Transport of Gd3, Mitochondrial | GD3 [cytosol] → GD3 [mitochondria] | several | - | - | -
Ganglioside Gm1 Endocytosis | Ganglioside Gm1 [extracellular] → Ganglioside Gm1 [Golgi apparatus] | several | - | - | -
Ganglioside Gm1 Endocytosis | Ganglioside Gm1 [extracellular] → Ganglioside Gm1 [lysosome] | several | - | - | -
Ganglioside Gm2 Endocytosis | GM2 [extracellular] → GM2 [Golgi apparatus] | several | - | - | -
Ganglioside Gm2 Endocytosis | GM2 [extracellular] → GM2 [lysosome] | several | - | - | -
Ammonia Er Transport, Diffusion | NH4+ [cytosol] ⇌ NH4+ [endoplasmic reticulum] | several | - | - | -
Omega Hydroxy Testosterone Transport | 19-hydroxytestosterone [cytosol] ⇌ 19-hydroxytestosterone [endoplasmic reticulum] | several | - | - | -
transport of UDP-galactose (cytosol to nucleus) | UDP-galactose [cytosol] ⇌ UDP-galactose [nucleus] | several | - | - | -
UDPgalactose Transport, Endoplasmatic Reticulum | UDP-galactose [cytosol] → UDP-galactose [endoplasmic reticulum] | several | - | - | -
Fatty Acid Intracellular Transport, Mitochondrial | (9Z,12Z,15Z,18Z)-tetracosatetraenoyl-CoA [cytosol] ⇌ (9Z,12Z,15Z,18Z)-tetracosatetraenoyl-CoA [mitochondria] | several | - | - | -
Fatty Acid Intracellular Transport, Mitochondrial | (6Z,9Z,12Z,15Z,18Z)-tetracosapentaenoyl-CoA [cytosol] ⇌ (6Z,9Z,12Z,15Z,18Z)-tetracosapentaenoyl-CoA [mitochondria] | several | - | - | -
Fatty Acid Intracellular Transport, Mitochondrial | (9Z,12Z,15Z,18Z,21Z)-tetracosapentaenoyl-CoA [cytosol] ⇌ (9Z,12Z,15Z,18Z,21Z)-tetracosapentaenoyl-CoA [mitochondria] | several | - | - | -
Phytoceramide Transport, Golgi Apparatus | Phytoceramide [cytosol] → Phytoceramide [Golgi apparatus] | several | - | - | -
Phytoceramide Transport, Endoplasmatic Reticulum | Phytoceramide [cytosol] → Phytoceramide [endoplasmic reticulum] | several | - | - | -
transport of sphingosine (cytosol to nucleus) | sphingosine [cytosol] ⇌ sphingosine [nucleus] | several | - | - | 29937227, 32530796
Sphingosine Intracellular Transport | sphingosine [cytosol] ⇌ sphingosine [Golgi apparatus] | several | - | - | -
Dihydroceramide Transport, Golgi Apparatus | dihydroceramide pool [cytosol] → dihydroceramide pool [Golgi apparatus] | several | - | - | -
Dihydroceramide Transport, Endoplasmatic Reticulum | dihydroceramide pool [cytosol] → dihydroceramide pool [endoplasmic reticulum] | several | - | - | -
Phytosphingosine Transport, from Golgi to Cytosol (Flippase?) | phytosphingosine [Golgi apparatus] → phytosphingosine [cytosol] | several | - | - | -
Phytosphingosine Transport, from Er to Cytosol (Flippase?) | phytosphingosine [endoplasmic reticulum] → phytosphingosine [cytosol] | several | - | - | -
Transport of 3, 4-Dihydroxyphenylethanol via Passive Diffusion | 3,4-Dihydroxyphenylethanol [extracellular] ⇌ 3,4-Dihydroxyphenylethanol [cytosol] | several | - | - | -
Galactocerebroside Intracellular Transport | D-galactosyl-N-acylsphingosine [cytosol] ⇌ D-galactosyl-N-acylsphingosine [endoplasmic reticulum] | several | - | - | -
transport of D-galactosyl-N-acylsphingosine (cytosol to nucleus) | D-galactosyl-N-acylsphingosine [cytosol] ⇌ D-galactosyl-N-acylsphingosine [nucleus] | several | - | - | 29937227, 32530796
transport of ceramide pool (cytosol to nucleus) | ceramide pool [cytosol] ⇌ ceramide pool [nucleus] | several | - | - | 29937227, 32530796
Transport of Gd1A | GD1a [Golgi apparatus] → GD1a [cytosol] | several | - | - | -
transport of GD1a (cytosol to nucleus) | GD1a [cytosol] ⇌ GD1a [nucleus] | several | - | - | 29937227, 32530796
ADP/ATP Transporter, Golgi | ADP [Golgi apparatus] + ATP [cytosol] → ADP [cytosol] + ATP [Golgi apparatus] | several | - | - | -
Transport of Gd1B | GD1b [cytosol] ⇌ GD1b [lysosome] | several | - | - | -
Adenosine 3', 5'-Bisphosphate Lysosome Transport | PAP [lysosome] → PAP [cytosol] | several | - | - | -
Glucuronidated bile acid excretion (CA-24G) | ATP [cytosol] + H2O [cytosol] + Cholic acid-24glucuronide, CA-24G [cytosol] → ADP [cytosol] + H+ [cytosol] + Pi [cytosol] + Cholic acid-24glucuronide, CA-24G [extracellular] | several | - | Abcc2 or Abcc3 or Abcg2 | 10529008, 25210150
Glucuronidated Compound Transport (CA-24G) | Cholic acid-24glucuronide, CA-24G [cytosol] ⇌ Cholic acid-24glucuronide, CA-24G [endoplasmic reticulum] | several | - | - | -
Glucuronidated bile acid excretion (CDCA-24G) | ATP [cytosol] + H2O [cytosol] + Chenodeoxycholic acid-24glucuronide, CDCA-24G [cytosol] → ADP [cytosol] + H+ [cytosol] + Pi [cytosol] + Chenodeoxycholic acid-24glucuronide, CDCA-24G [extracellular] | several | - | Abcc2 or Abcb11 or Abcc3 or Abcg2 | 10529008, 25210150
Glucuronidated Compound Transport (CDCA-24G) | Chenodeoxycholic acid-24glucuronide, CDCA-24G [cytosol] ⇌ Chenodeoxycholic acid-24glucuronide, CDCA-24G [endoplasmic reticulum] | several | - | - | -
Glucuronidated bile acid excretion (CDCA-3G) | ATP [cytosol] + H2O [cytosol] + Chenodeoxycholic acid-3glucuronide, CDCA-3G [cytosol] → ADP [cytosol] + H+ [cytosol] + Pi [cytosol] + Chenodeoxycholic acid-3glucuronide, CDCA-3G [extracellular] | several | - | Abcc2 or Abcb11 or Abcc3 or Abcg2 | 10529008, 25210150
Glucuronidated Compound Transport (CDCA-3G) | Chenodeoxycholic acid-3glucuronide, CDCA-3G [cytosol] ⇌ Chenodeoxycholic acid-3glucuronide, CDCA-3G [endoplasmic reticulum] | several | - | - | -
Glucuronidated bile acid excretion (DCA-24g) | ATP [cytosol] + H2O [cytosol] + Deoxycholic acid-24glucuronide, CDA-24G [cytosol] → ADP [cytosol] + H+ [cytosol] + Pi [cytosol] + Deoxycholic acid-24glucuronide, CDA-24G [extracellular] | several | - | Abcc2 or Abcb11 or Abcc3 or Abcg2 | 10529008, 25210150
Glucuronidated Compound Transport (DCA-24g) | Deoxycholic acid-24glucuronide, CDA-24G [cytosol] ⇌ Deoxycholic acid-24glucuronide, CDA-24G [endoplasmic reticulum] | several | - | - | -
Glucuronidated bile acid excretion (DCA-3G) | ATP [cytosol] + H2O [cytosol] + Deoxycholic acid-3glucuronide, CDA-3G [cytosol] → ADP [cytosol] + H+ [cytosol] + Pi [cytosol] + Deoxycholic acid-3glucuronide, CDA-3G [extracellular] | several | - | Abcc2 or Abcb11 or Abcc3 or Abcg2 | 10529008, 25210150
Glucuronidated Compound Transport (DCA-3G) | Deoxycholic acid-3glucuronide, CDA-3G [cytosol] ⇌ Deoxycholic acid-3glucuronide, CDA-3G [endoplasmic reticulum] | several | - | - | -
Glucuronidated bile acid excretion (HCA-24G) | ATP [cytosol] + H2O [cytosol] + Hyocholic acid-24glucuronide, HCA-24G [cytosol] → ADP [cytosol] + H+ [cytosol] + Pi [cytosol] + Hyocholic acid-24glucuronide, HCA-24G [extracellular] | several | - | Abcc2 or Abcb11 or Abcc3 or Abcg2 | 10529008, 25210150
Glucuronidated Compound Transport (HCA-24G) | Hyocholic acid-24glucuronide, HCA-24G [cytosol] ⇌ Hyocholic acid-24glucuronide, HCA-24G [endoplasmic reticulum] | several | - | - | -
Glucuronidated bile acid excretion (HCA-6G) | ATP [cytosol] + H2O [cytosol] + Hyocholic acid-6glucuronide, HCA-6G [cytosol] → ADP [cytosol] + H+ [cytosol] + Pi [cytosol] + Hyocholic acid-6glucuronide, HCA-6G [extracellular] | several | - | Abcc2 or Abcb11 or Abcc3 or Abcg2 | 10529008, 25210150
Glucuronidated Compound Transport (HCA-6G) | Hyocholic acid-6glucuronide, HCA-6G [cytosol] ⇌ Hyocholic acid-6glucuronide, HCA-6G [endoplasmic reticulum] | several | - | - | -
Glucuronidated bile acid excretion (HDCA-24G) | ATP [cytosol] + H2O [cytosol] + Hyodeoxycholic acid-24glucuronide, HDCA-24G [cytosol] → ADP [cytosol] + H+ [cytosol] + Pi [cytosol] + Hyodeoxycholic acid-24glucuronide, HDCA-24G [extracellular] | several | - | Abcc2 or Abcb11 or Abcc3 or Abcg2 | 10529008, 25210150
Glucuronidated Compound Transport (HDCA-24G) | Hyodeoxycholic acid-24glucuronide, HDCA-24G [cytosol] ⇌ Hyodeoxycholic acid-24glucuronide, HDCA-24G [endoplasmic reticulum] | several | - | - | -
Glucuronidated bile acid excretion (HDCA-6G) | ATP [cytosol] + H2O [cytosol] + Hyodeoxycholic acid-6glucuronide, HDCA-6G [cytosol] → ADP [cytosol] + H+ [cytosol] + Pi [cytosol] + Hyodeoxycholic acid-6glucuronide, HDCA-6G [extracellular] | several | - | Abcc2 or Abcb11 or Abcc3 or Abcg2 | 10529008, 25210150
Glucuronidated Compound Transport (HDCA-6G) | Hyodeoxycholic acid-6glucuronide, HDCA-6G [cytosol] ⇌ Hyodeoxycholic acid-6glucuronide, HDCA-6G [endoplasmic reticulum] | several | - | - | -
Glucuronidated bile acid excretion (LCA-24G) | ATP [cytosol] + H2O [cytosol] + Lithocholic acid-24glucuronide, CDCA-24G [cytosol] → ADP [cytosol] + H+ [cytosol] + Pi [cytosol] + Lithocholic acid-24glucuronide, CDCA-24G [extracellular] | several | - | Abcc2 or Abcb11 or Abcc3 or Abcg2 | 10529008, 25210150
Glucuronidated Compound Transport (LCA-24G) | Lithocholic acid-24glucuronide, CDCA-24G [cytosol] ⇌ Lithocholic acid-24glucuronide, CDCA-24G [endoplasmic reticulum] | several | - | - | -
Glucuronidated bile acid excretion (LCA-3G) | ATP [cytosol] + H2O [cytosol] + Lithocholic acid-3glucuronide, CDCA-3G [cytosol] → ADP [cytosol] + H+ [cytosol] + Pi [cytosol] + Lithocholic acid-3glucuronide, CDCA-3G [extracellular] | several | - | Abcc2 or Abcb11 or Abcc3 or Abcg2 | 10529008, 25210150
Glucuronidated Compound Transport (LCA-3G) | Lithocholic acid-3glucuronide, CDCA-3G [cytosol] ⇌ Lithocholic acid-3glucuronide, CDCA-3G [endoplasmic reticulum] | several | - | - | -
Bile salt transport (hyodeoxycholic acid) | hyodeoxycholate [cytosol] ⇌ hyodeoxycholate [endoplasmic reticulum] | several | - | - | 15975683
1A25HVITD2tm | 1-alpha,25-dihydroxyvitamin D2 [mitochondria] ⇌ 1-alpha,25-dihydroxyvitamin D2 [cytosol] | several | - | - | -
1A25HVITD2t | 1-alpha,25-dihydroxyvitamin D2 [cytosol] ⇌ 1-alpha,25-dihydroxyvitamin D2 [extracellular] | several | - | - | -
GLACtm | D-glucurono-6,3-lactone [cytosol] ⇌ D-glucurono-6,3-lactone [mitochondria] | several | - | - | -
PIt2mi | H+ [inner mitochondria] + Pi [inner mitochondria] → H+ [mitochondria] + Pi [mitochondria] | several | - | Slc25a3 | -
Htmi | H+ [inner mitochondria] → H+ [mitochondria] | several | - | Slc25a14 or Ucp1 or Slc25a27 or Ucp3 or Ucp2 | -
transport of dAMP (cytosol to nucleus) | dAMP [cytosol] ⇌ dAMP [nucleus] | several | - | - | -
transport of RNA (cytosol to nucleus) | RNA [nucleus] → RNA [cytosol] | several | - | Nup160 and Tpr and Ndc1 and Nup133 and Nup37 and Seh1l and Nup50 and Nup188 and Rae1 and Nup93 and Nup88 and Nup98 and Nup107 and Nup155 and Gle1 and Nup43 and Nup153 and Nup85 and Nup214 and Nup210 and Nup42 and Nup54 and Nup58 and Ranbp2 and Ahctf1 and Nup205 and Sec13 and Ddx19b and Nup35 and Pom121 and Nup62 | 25836925